Organism: Setaria italica
Source: MapMan bin assignment (PLAZA 5.0)

Genes assigned to this bin (1):
- Seita.6G246100

MapMan bin: Cellular respiration > oxidative phosphorylation > NADH dehydrogenase complex > non-core modules > component NduFS5
Identifier: 2.4.1.4.4
Parent bin: Cellular respiration > oxidative phosphorylation > NADH dehydrogenase complex > non-core modules
